Carbon fixation pathways in prokaryotes - Dietzia kunjamensis
KEGG pathway dkn00720
Organism: Dietzia kunjamensis (Prokaryotes > Bacteria > Actinomycetota > Dietzia)
Genes are placed on KEGG's reference pathway by orthology. The organism may not use every step.
Class: Metabolism > Energy metabolism

Carbon fixation is an important pathway for autotrophs living in various environments. Plants and cyanobacteria fix CO2 as organic compounds using solar energy mainly by the reductive pentose phosphate cycle (also called Calvin cycle, Calvin-Benson cycle, or Calvin-Benson-Bassham cycle). There are, at least, five additional carbon fixation pathways known to exist in autotrophic bacteria and archaea, which differ in reducing compounds, energy source, and oxygen sensitivity of enzymes. (i) The reductive citric acid cycle (Arnon-Buchanan cycle) is found in microaerophiles and anaerobes, such as green sulfur bacteria. In one complete turn of this cycle, four molecules of CO2 are fixed by the enzymes that are sensitive to oxygen, resulting in the production of one molecule of oxaloacetate, which is itself an intermediate of the cycle. (ii) The reductive acetyl-CoA pathway (Wood-Ljungdahl pathway) is found in strictly anaerobic bacteria and archaea (Proteobacteria, Planctomycetes, Spirochaetes, and Euryarchaeota), some of which are methane-forming. A bifunctional enzyme, carbon monoxide dehydrogenase/acetyl-CoA synthase, catalyzes the reactions from CO2 to CO and from CO2 to a methyl group, and then to generate acetyl-CoA. (iii) The 3-hydroxypropionate bicycle is found in some green non-sulphur bacteria of the family Chloroflexaceae. In one complete turn of this bicycle, three molecules of bicarbonate are converted into one molecule of pyruvate. In addition, this bicycle provides the secondary benefit of useful intermediates for biosynthesis: acetyl-CoA, glyoxylate, and succinyl-CoA. (iv) The hydroxypropionate-hydroxybutyrate cycle is found in aerobic Crenarchaeota, Acidianus, Metallosphaera, and Sulfolobales. Some of the intermediates and the carboxylation reactions are the same as in the 3-hydroxypropionate bicycle. One complete turn of this cycle generates two molecules of acetyl-CoA, one of which is reutilized in the the cycle and the other is removed for cell material biosynthesis. (v) The dicarboxylate-hydroxybutyrate cycle was named after its intermediates: succinate (a kind of dicarboxylate) and hydroxybutyrate. This cycle has been found only in Ignicoccus hospitals, a strictly anaerobic hyperthermophilic archaea. Recent genome study suggests that this cycle may exist in Desulfurococcales (to which Ignicoccus belongs) and Thermoproteales (a taxon close to the origin of archaea). The first half of the cycle, from acetyl-CoA to succinate-CoA, corresponds to the reductive citric acid cycle and the latter half of the cycle, from succinate-CoA to two molecules of acetyl-CoA, corresponds to the hydroxypropionate-hydroxybutyrate cycle.

Phosphate acetyltransferase-acetate kinase pathway, acetyl-CoA => acetate (module M00579, complete in this genome):
1. Acetyl-CoA <=> Acetyl phosphate. Acetyl-CoA + Orthophosphate <=> CoA + Acetyl phosphate (R00230, EC 2.3.1.8). Catalysed by phosphate acetyltransferase: pta (NHB83_14330).
2. Acetyl phosphate <=> Acetate. ATP + Acetate <=> ADP + Acetyl phosphate (R00315, EC 2.7.2.1). Catalysed by acetate kinase: NHB83_14325.

Reductive citrate cycle (Arnon-Buchanan cycle) (module M00173, partly present):
1. Acetyl-CoA => Pyruvate. 2 Reduced ferredoxin + Acetyl-CoA + CO2 + 2 H+ <=> 2 Oxidized ferredoxin + Pyruvate + CoA (R01196, EC 1.2.7.11). Catalysed by 2-oxoglutarate/2-oxoacid ferredoxin oxidoreductase subunit alpha: NHB83_02390; 2-oxoglutarate/2-oxoacid ferredoxin oxidoreductase subunit beta: NHB83_02385.
2. Pyruvate => Phosphoenolpyruvate. ATP + Pyruvate + H2O <=> AMP + Phosphoenolpyruvate + Orthophosphate (R00199, EC 2.7.9.2). Catalysed by pyruvate, water dikinase: ppsA (NHB83_14725).
3. Phosphoenolpyruvate => Oxaloacetate. Orthophosphate + Oxaloacetate <=> H2O + Phosphoenolpyruvate + CO2 (R00345, EC 4.1.1.31). Catalysed by phosphoenolpyruvate carboxylase: ppc (NHB83_00595).
4. Oxaloacetate => (S)-Malate. (S)-Malate + NAD+ <=> Oxaloacetate + NADH + H+ (R00342, EC 1.1.1.37). Catalysed by malate dehydrogenase: NHB83_05230.
5. (S)-Malate <=> Fumarate. (S)-Malate <=> Fumarate + H2O (R01082, EC 4.2.1.2). Catalysed by fumarate hydratase, class I: NHB83_09605; fumarate hydratase, class II: NHB83_09890.
6. Fumarate <=> Succinate. Quinone + Succinate <=> Hydroquinone + Fumarate (R02164, EC 1.3.5.1). Catalysed by succinate dehydrogenase flavoprotein subunit: sdhA (NHB83_04195), NHB83_08790; succinate dehydrogenase iron-sulfur subunit: NHB83_04190, NHB83_08795; succinate dehydrogenase cytochrome b subunit: sdhC (NHB83_04205), NHB83_08785; succinate dehydrogenase membrane anchor subunit: NHB83_04200.
7. Succinate => Succinyl-CoA. ATP + Succinate + CoA <=> ADP + Orthophosphate + Succinyl-CoA (R00405, EC 6.2.1.5). Catalysed by succinyl-CoA synthetase alpha subunit: sucD (NHB83_11385); succinyl-CoA synthetase beta subunit: sucC (NHB83_11390).
8. Succinyl-CoA => 2-Oxoglutarate. 2 Reduced ferredoxin + Succinyl-CoA + CO2 + 2 H+ <=> 2 Oxidized ferredoxin + 2-Oxoglutarate + CoA (R01197, EC 1.2.7.11, 1.2.7.3). Catalysed by 2-oxoglutarate/2-oxoacid ferredoxin oxidoreductase subunit alpha: NHB83_02390; 2-oxoglutarate/2-oxoacid ferredoxin oxidoreductase subunit beta: NHB83_02385.
9. 2-Oxoglutarate => Isocitrate. Isocitrate + NADP+ <=> 2-Oxoglutarate + CO2 + NADPH + H+ (R00267, EC 1.1.1.42). Catalysed by isocitrate dehydrogenase: NHB83_04130, NHB83_09755.
10. Isocitrate => cis-Aconitate. Isocitrate <=> cis-Aconitate + H2O (R01900, EC 4.2.1.3). Catalysed by aconitate hydratase A / 2-methylisocitrate dehydratase: NHB83_07670, NHB83_12925.
11. cis-Aconitate => Citrate. Citrate <=> cis-Aconitate + H2O (R01325, EC 4.2.1.3). Catalysed by aconitate hydratase A / 2-methylisocitrate dehydratase: NHB83_07670, NHB83_12925.
12. Citrate => (3S)-Citryl-CoA. Reaction R01322. No gene is listed for this step.
13. (3S)-Citryl-CoA => Oxaloacetate + Acetyl-CoA. Reaction R00354. No gene is listed for this step.

Dicarboxylate-hydroxybutyrate cycle (module M00374, partly present):
1. Acetyl-CoA => Pyruvate. Reaction R01196 (NHB83_02390, NHB83_02385), as in step 1 of module M00173.
2. Pyruvate => Phosphoenolpyruvate. Reaction R00199 (ppsA), as in step 2 of module M00173.
3. Phosphoenolpyruvate => Oxaloacetate. Reaction R00345 (ppc), as in step 3 of module M00173.
4. Oxaloacetate => (S)-Malate. Reaction R00342 (NHB83_05230), as in step 4 of module M00173.
5. (S)-Malate <=> Fumarate. Reaction R01082 (NHB83_09605, NHB83_09890), as in step 5 of module M00173.
6. Fumarate <=> Succinate. Reaction R02164 (sdhA, NHB83_08790, NHB83_04190, NHB83_08795, sdhC, NHB83_08785, NHB83_04200), as in step 6 of module M00173.
7. Succinate => Succinyl-CoA. Reaction R00405 (sucD, sucC), as in step 7 of module M00173.
8. Succinyl-CoA => Succinate semialdehyde. Reaction R09280. No gene is listed for this step.
9. Succinate semialdehyde => 4-Hydroxybutanoic acid. 4-Hydroxybutanoic acid + NADP+ <=> Succinate semialdehyde + H+ + NADPH (R09281, EC 1.1.1.-). Catalysed by succinate semialdehyde reductase (NADPH): NHB83_09965.
10. 4-Hydroxybutanoic acid => 4-Hydroxybutyryl-CoA. Reaction R09279. No gene is listed for this step.
11. 4-Hydroxybutyryl-CoA => Crotonoyl-CoA. Reaction R10782. No gene is listed for this step.
12. Crotonoyl-CoA => (S)-3-Hydroxybutanoyl-CoA. Reaction R03026. No gene is listed for this step.
13. (S)-3-Hydroxybutanoyl-CoA => Acetoacetyl-CoA. Reaction R01975. No gene is listed for this step.
14. Acetoacetyl-CoA => Acetyl-CoA. 2 Acetyl-CoA <=> CoA + Acetoacetyl-CoA (R00238, EC 2.3.1.9). Catalysed by acetyl-CoA C-acetyltransferase: NHB83_03160, NHB83_03670, NHB83_05205, NHB83_09165, NHB83_09905, NHB83_09910, NHB83_10095, NHB83_14740.

Further reactions:
* Acetyl-CoA => Malonyl-CoA. ATP + Acetyl-CoA + HCO3- <=> ADP + Orthophosphate + Malonyl-CoA (R00742, EC 6.4.1.2). Catalysed by acetyl-CoA carboxylase biotin carboxyl carrier protein: NHB83_04500.
* (S)-Methylmalonyl-CoA => (R)-Methylmalonyl-CoA. (R)-Methylmalonyl-CoA <=> (S)-Methylmalonyl-CoA (R02765, EC 5.1.99.1). Catalysed by methylmalonyl-CoA/ethylmalonyl-CoA epimerase: mce (NHB83_09170).
* (R)-Methylmalonyl-CoA <=> Succinyl-CoA (R00833, EC 5.4.99.2). Catalysed by methylmalonyl-CoA mutase: scpA (NHB83_07605), NHB83_07610.
* 2-Methylfumaryl-CoA <=> 3-Methylfumaryl-CoA (R09283, EC 5.4.1.3). Catalysed by 2-methylfumaryl-CoA isomerase: NHB83_09955.
* 10-Formyltetrahydrofolate => 5,10-Methenyltetrahydrofolate. 5,10-Methenyltetrahydrofolate + H2O <=> 10-Formyltetrahydrofolate + H+ (R01655, EC 3.5.4.9). Catalysed by methylenetetrahydrofolate dehydrogenase (NADP+) / methenyltetrahydrofolate cyclohydrolase: NHB83_04105.
* 5,10-Methenyltetrahydrofolate => 5,10-Methylenetetrahydrofolate. 5,10-Methylenetetrahydrofolate + NADP+ <=> 5,10-Methenyltetrahydrofolate + NADPH (R01220, EC 1.5.1.5). Catalysed by methylenetetrahydrofolate dehydrogenase (NADP+) / methenyltetrahydrofolate cyclohydrolase: NHB83_04105.
* 5,10-Methylenetetrahydrofolate => 5-Methyltetrahydrofolate. 5-Methyltetrahydrofolate + NAD+ <=> 5,10-Methylenetetrahydrofolate + NADH + H+ (R07168, EC 1.5.1.54). Catalysed by methylenetetrahydrofolate reductase (NADH): metF (NHB83_06150).
* Acetate => Acetyl-CoA. ATP + Acetate + CoA <=> AMP + Diphosphate + Acetyl-CoA (R00235, EC 6.2.1.1). Catalysed by acetyl-CoA synthetase: acs (NHB83_02310), NHB83_03370, NHB83_12015, NHB83_13495.

Modules complete in this genome:
* Phosphate acetyltransferase-acetate kinase pathway, acetyl-CoA => acetate (M00579)
